Organism: Candidatus Micropelagius thuwalensis. Proteins placed by automatic annotation (unreviewed entries).

Sub-pathway: phosphatidylglycerol from CDP-diacylglycerol
Step 2 of 2: phosphatidylglycerophosphatase (EC 3.1.3.27). Genes: RS24_00253 (U2WUV9)
  a 1,2-diacyl-sn-glycero-3-phospho-(1'-sn-glycero-3'-phosphate) + H2O = a 1,2-diacyl-sn-glycero-3-phospho-(1'-sn-glycerol) + phosphate [RHEA:33751]

Pathway: phosphatidylglycerol biosynthesis (phospholipid metabolism) in Candidatus Micropelagius thuwalensis.
